UDP-4-deoxy-4-formamido-beta-L-arabinose biosynthesis in Rahnella aquatilis CIP 78.65 = ATCC 33071

Class: Nucleotide-sugar biosynthesis. Proteins placed by automatic annotation (unreviewed entries).

Sub-pathway: UDP-4-deoxy-4-formamido-beta-L-arabinose from UDP-alpha-D-glucuronate
Step 1 of 3: UDP-glucuronic acid oxidase (UDP-4-keto-hexauronic acid decarboxylating) (EC 1.1.1.305); UDP-4-amino-4-deoxy-L-arabinose formyltransferase (EC 2.1.2.13). Genes: arnA (Rahaq2_2851, H2IT98)
  UDP-alpha-D-glucuronate + NAD(+) = UDP-beta-L-threo-pentopyranos-4-ulose + CO2 + NADH [RHEA:24702]
  UDP-4-amino-4-deoxy-beta-L-arabinose + (6R)-10-formyltetrahydrofolate = UDP-4-deoxy-4-formamido-beta-L-arabinose + (6S)-5,6,7,8-tetrahydrofolate + H(+) [RHEA:24706]
Step 2 of 3: UDP-4-amino-4-deoxy-L-arabinose aminotransferase (EC 2.6.1.87). Genes: arnB (Rahaq2_2853, H2ITA0)
  UDP-4-amino-4-deoxy-beta-L-arabinose + 2-oxoglutarate = UDP-beta-L-threo-pentopyranos-4-ulose + L-glutamate [RHEA:24710]
